External stimuli response > pathogen > effector-triggered immunity (ETI) network > EDS1-PAD4/SAG101 signalling heterodimers
Glycine max, MapMan bin assignment (MapMan store resource 533)

Identifier: 26.9.2.4
Parent bin: External stimuli response > pathogen > effector-triggered immunity (ETI) network
Child terms with annotated genes: External stimuli response > pathogen > effector-triggered immunity (ETI) network > EDS1-PAD4/SAG101 signalling heterodimers > component EDS1 (5); External stimuli response > pathogen > effector-triggered immunity (ETI) network > EDS1-PAD4/SAG101 signalling heterodimers > component PAD4 (4); External stimuli response > pathogen > effector-triggered immunity (ETI) network > EDS1-PAD4/SAG101 signalling heterodimers > component SAG101 (4)

External stimuli response > pathogen > effector-triggered immunity (ETI) network > EDS1-PAD4/SAG101 signalling heterodimers > component EDS1 (5):
- EDS1-2 (protein EDS1-like)
- LOC100778851 (uncharacterized LOC100778851)
- LOC100819703 (protein EDS1L)
- LOC100820237 (protein EDS1L)
- PAD4 (uncharacterized LOC100788725)

External stimuli response > pathogen > effector-triggered immunity (ETI) network > EDS1-PAD4/SAG101 signalling heterodimers > component PAD4 (4):
- PAD4 (uncharacterized LOC100788725)
- glyma.05g194100
- LOC100818765 (lipase-like PAD4)
- LOC100815981 (lipase-like PAD4)

External stimuli response > pathogen > effector-triggered immunity (ETI) network > EDS1-PAD4/SAG101 signalling heterodimers > component SAG101 (4):
LOC100797620, LOC100810781, LOC100809557, glyma.13g069600
